Biotin biosynthesis in Acinetobacter higginsii

Class: Cofactor biosynthesis. Proteins placed by automatic annotation (unreviewed entries).

Sub-pathway: 7,8-diaminononanoate from 8-amino-7-oxononanoate (SAM route)
Step 1 of 1: adenosylmethionine--8-amino-7-oxononanoate transaminase (EC 2.6.1.62). Genes: bioA (F902_03642, N9SUU9)
  (8S)-8-amino-7-oxononanoate + S-adenosyl-L-methionine = S-adenosyl-4-methylsulfanyl-2-oxobutanoate + (7R,8S)-7,8-diammoniononanoate [RHEA:16861]

Sub-pathway: biotin from 7,8-diaminononanoate
Step 1 of 2: dethiobiotin synthase (EC 6.3.3.3). Genes: bioD (F902_03638, N9RAE6)
  (7R,8S)-7,8-diammoniononanoate + CO2 + ATP = (4R,5S)-dethiobiotin + ADP + phosphate + 3 H(+) [RHEA:15805]
  (7R,8S)-8-amino-7-(carboxyamino)nonanoate + ATP = (4R,5S)-dethiobiotin + ADP + phosphate + H(+) [RHEA:63684]
Step 2 of 2: biotin synthase (EC 2.8.1.6). Genes: bioB (F902_02082, N9RI52), bioB (F902_01842, N9T284)
  (4R,5S)-dethiobiotin + (sulfur carrier)-SH + 2 reduced [2Fe-2S]-[ferredoxin] + 2 S-adenosyl-L-methionine = (sulfur carrier)-H + biotin + 2 5'-deoxyadenosine + 2 L-methionine + 2 oxidized [2Fe-2S]-[ferredoxin] [RHEA:22060]

Not placed at a step:
Member: malonyl-[acyl-carrier protein] O-methyltransferase (EC 2.1.1.197). Genes: bioC (F902_03640, N9SV70)
  malonyl-[ACP] + S-adenosyl-L-methionine = malonyl-[ACP] methyl ester + S-adenosyl-L-homocysteine [RHEA:17105]
